Citrate cycle (TCA cycle) in Kosakonia quasisacchari
Subsystem of 2529380.3 (emmamglass/ProbioticsAndWomensHealth), a genome-scale metabolic model of Kosakonia quasisacchari. It holds 13 reactions and 27 genes.
The model file names no subsystems; reactions are grouped by the subsystem or pathway that their identifiers have in BiGG, VMH, KEGG or MetaCyc, so a group may be only a fragment of its pathway.
Identifiers like lpl:lp_3491 are KEGG genes, often of other species, which seem to stand in for this genome's matching genes.

reaction | equation | compartment | EC | gene rule | PMID
rxn30643_c: Complex_II | Succinate + Q <-> Fumarate + QH2 | cytosol | 1.3.5.1 | lpl:lp_3491 or ksa:C813_13030 or enr:H650_17435 or caba:SBC2_75270 or enr:H650_17440 or enf:AKI40_2180 or enr:H650_22320 or enr:H650_17450 or enr:H650_01005 or ksa:C813_08145 or lhk:LHK_02418 or krd:A3780_06655 | -
rxn33856_c: Fumarate Hydratase | L-Malate <-> H2O + Fumarate | cytosol | 4.2.1.2 | ccv:CCV52592_0433 or enr:H650_03850 or ksa:C813_24275 or ksa:C813_04465 | -
rxn34245_c: Malate Dehydrogenase (Nad) | NAD + L-Malate <-> NADH + Oxaloacetate + H+ | cytosol | 1.1.1.299, 1.1.1.37 | ksa:C813_17990 | -
rxn34204_c: Citrate Synthase | H2O + Acetyl-CoA + Oxaloacetate -> CoA + H+ + Citrate | cytosol | 2.3.3.1, 2.3.3.16, 2.3.3.3 | enr:H650_22310 | -
rxn33231_c: Aconitate Hydratase | Citrate <-> H2O + cis-Aconitate | cytosol | 4.2.1.3, 4.2.1.4 | enr:H650_19430 or enr:H650_01920 or hyf:DTO96_101282 | -
rxn34304_c: Aconitate Hydratase, Cytoplasmic, Putative / Citrate Hydro-Lyase/Aconitase, Putative | cis-Aconitate + H2O <-> Isocitrate | cytosol | 4.2.1.3 | enr:H650_19430 or enr:H650_01920 or hyf:DTO96_101282 | -
rxn32171_c: Isocitrate:Nadp+ Oxidoreductase | Isocitrate + NADP <-> NADPH + H+ + Oxalosuccinate | cytosol | 1.1.1.42 | ksa:C813_05355 | -
rxn25051_c: IDH (ambiguous) | Oxalosuccinate + H+ -> CO2 + 2-Oxoglutarate | cytosol | 1.1.1.42, 4.1.1.- | ksa:C813_05355 | -
rxn31217_c: 2-Oxoglutarate Dehydrogenase E1 Component, Putative / Oxoglutarate Decarboxylase, Putative / Alpha-Ketoglutaric Dehydrogenase, Putative | 2-Oxoglutarate + TPP + H+ -> 3-Carboxy-1-hydroxypropyl-ThPP + CO2 | cytosol | 1.2.4.2 | ksa:C813_08130 | -
rxn31243_c: 2-oxoglutarate dehydrogenase E1 component, putative / oxoglutarate decarboxylase, putative / alpha-ketoglutaric dehydrogenase, putative | Enzyme N6-(lipoyl)lysine + 3-Carboxy-1-hydroxypropyl-ThPP <-> TPP + S-Succinyldihydrolipoamide-E | cytosol | 1.2.4.2 | ksa:C813_08130 | -
rxn31235_c: 2-oxoacid dehydrogenase family protein | Dihydrolipoamide-E + Succinyl-CoA <-> S-Succinyldihydrolipoamide-E + CoA | cytosol | 2.3.1.61 | enr:H650_22340 | -
rxn28991_c: Succinate Thiokinase | ATP + CoA + Succinate <-> ADP + Phosphate + Succinyl-CoA | cytosol | 6.2.1.5 | ksa:C813_08115 or enr:H650_22345 | -
rxn28116_c: Pyruvic Carboxylase | ATP + Pyruvate + H2CO3 -> ADP + Phosphate + Oxaloacetate + H+ | cytosol | 6.4.1.1 | tvu:AB849_010050 | -